AGORA2 Brachyspira aalborgi PC2777IV: Transport, periplasmatic (part 1 of 2)
Organism: Brachyspira aalborgi PC2777IV
236 reactions.

reaction | equation | compartment | EC | gene rule | PMID
meso-2,6-Diaminoheptanedioate diffusion extracellular to periplasm | meso-2,6-Diaminoheptanedioate [extracellular space] <=> meso-2,6-Diaminoheptanedioate [periplasm] | several | - | - | -
M-diaminopimelic acid ABC transport, periplasmatic | meso-2,6-Diaminoheptanedioate [periplasm] + ATP [cytosol] + Water [cytosol] => meso-2,6-Diaminoheptanedioate [cytosol] + ADP [cytosol] + proton [cytosol] + hydrogenphosphate [cytosol] | several | - | - | -
acetoacetate diffusion extracellular to periplasm | Acetoacetate [extracellular space] <=> Acetoacetate [periplasm] | several | - | - | -
Acetoacetate Transport via Proton Symport, periplasmatic | Acetoacetate [periplasm] + proton [periplasm] <=> Acetoacetate [cytosol] + proton [cytosol] | several | - | - | -
acetaldehyde diffusion extracellular to periplasm | Acetaldehyde [extracellular space] <=> Acetaldehyde [periplasm] | several | - | - | -
Acetaldehyde Reversible Transport, periplasmatic | Acetaldehyde [periplasm] <=> Acetaldehyde [cytosol] | several | - | - | -
N-acetyl-D-glucosamine diffusion extracellular to periplasm | N-acetyl-D-glucosamine [extracellular space] <=> N-acetyl-D-glucosamine [periplasm] | several | - | - | -
N-Acetyl-D-glucosamine transport via PEP:Pyr PTS, periplasmatic | N-acetyl-D-glucosamine [periplasm] + Phosphoenolpyruvate [cytosol] => N-acetyl-D-glucosamine 6-phosphate(2-) [cytosol] + Pyruvate [cytosol] | several | - | - | -
acetate diffusion extracellular to periplasm | Acetate [extracellular space] <=> Acetate [periplasm] | several | - | - | -
acetate transporter, periplasmatic | Acetate [periplasm] <=> Acetate [cytosol] | several | - | - | -
Adenosylcobalamin diffusion extracellular to periplasm | Adenosylcobalamin [extracellular space] <=> Adenosylcobalamin [periplasm] | several | - | - | -
Adenosylcobalamin transport via ABC system, periplasmatic | Adenosylcobalamin [periplasm] + ATP [cytosol] + Water [cytosol] => Adenosylcobalamin [cytosol] + ADP [cytosol] + proton [cytosol] + hydrogenphosphate [cytosol] | several | - | - | -
L-alanyl-L-aspartate diffusion extracellular to periplasm | L-alanyl-L-aspartate [extracellular space] <=> L-alanyl-L-aspartate [periplasm] | several | - | - | -
L-alanyl-L-aspartate transport via ABC system, periplasmatic | L-alanyl-L-aspartate [periplasm] + ATP [cytosol] + Water [cytosol] => ADP [cytosol] + L-alanyl-L-aspartate [cytosol] + proton [cytosol] + hydrogenphosphate [cytosol] | several | - | - | -
L-alanyl-L-glutamine diffusion extracellular to periplasm | L-alanyl-L-glutamine [extracellular space] <=> L-alanyl-L-glutamine [periplasm] | several | - | - | -
L-alanyl-L-glutamine transport via ABC system, periplasmatic | L-alanyl-L-glutamine [periplasm] + ATP [cytosol] + Water [cytosol] => ADP [cytosol] + L-alanyl-L-glutamine [cytosol] + proton [cytosol] + hydrogenphosphate [cytosol] | several | - | - | -
L-alanyl-L-glutamate diffusion extracellular to periplasm | L-alanyl-L-glutamate [extracellular space] <=> L-alanyl-L-glutamate [periplasm] | several | - | - | -
L-alanyl-L-glutamate transport via ABC system, periplasmatic | L-alanyl-L-glutamate [periplasm] + ATP [cytosol] + Water [cytosol] => ADP [cytosol] + L-alanyl-L-glutamate [cytosol] + proton [cytosol] + hydrogenphosphate [cytosol] | several | - | - | -
L-alanylglycine diffusion extracellular to periplasm | L-alanylglycine [extracellular space] <=> L-alanylglycine [periplasm] | several | - | - | -
L-alanylglycine transport via ABC system, periplasmatic | L-alanylglycine [periplasm] + ATP [cytosol] + Water [cytosol] => ADP [cytosol] + L-alanylglycine [cytosol] + proton [cytosol] + hydrogenphosphate [cytosol] | several | - | - | -
L-alanyl-L-histidine diffusion extracellular to periplasm | L-alanyl-L-histidine [extracellular space] <=> L-alanyl-L-histidine [periplasm] | several | - | - | -
L-alanyl-L-histidine transport via ABC system, periplasmatic | L-alanyl-L-histidine [periplasm] + ATP [cytosol] + Water [cytosol] => ADP [cytosol] + L-alanyl-L-histidine [cytosol] + proton [cytosol] + hydrogenphosphate [cytosol] | several | - | - | -
L-alanyl-L-leucine diffusion extracellular to periplasm | L-alanyl-L-leucine [extracellular space] <=> L-alanyl-L-leucine [periplasm] | several | - | - | -
L-alanyl-L-leucine transport via ABC system, periplasmatic | L-alanyl-L-leucine [periplasm] + ATP [cytosol] + Water [cytosol] => ADP [cytosol] + L-alanyl-L-leucine [cytosol] + proton [cytosol] + hydrogenphosphate [cytosol] | several | - | - | -
L-alanyl-L-threonine diffusion extracellular to periplasm | L-alanyl-L-threonine [extracellular space] <=> L-alanyl-L-threonine [periplasm] | several | - | - | -
L-alanyl-L-threonine transport via ABC system, periplasmatic | L-alanyl-L-threonine [periplasm] + ATP [cytosol] + Water [cytosol] => ADP [cytosol] + L-alanyl-L-threonine [cytosol] + proton [cytosol] + hydrogenphosphate [cytosol] | several | - | - | -
L-alanine diffusion extracellular to periplasm | L-alanine [extracellular space] <=> L-alanine [periplasm] | several | - | - | -
L-Alanine Reversible Transport via Proton Symport, periplasmatic | L-alanine [periplasm] + proton [periplasm] <=> L-alanine [cytosol] + proton [cytosol] | several | - | - | -
Arbutin diffusion extracellular to periplasm | Arbutin [extracellular space] <=> Arbutin [periplasm] | several | - | - | -
arbutin transport via PEP:Pyr PTS, periplasmatic | Arbutin [periplasm] + Phosphoenolpyruvate [cytosol] => Arbutin 6-phosphate [cytosol] + Pyruvate [cytosol] | several | - | - | -
L-arginine diffusion extracellular to periplasm | L-arginine [extracellular space] <=> L-arginine [periplasm] | several | - | - | -
Y+Lat2 Utilized Transport, periplasmatic | L-arginine [periplasm] + Ornithine [cytosol] <=> L-arginine [cytosol] + Ornithine [periplasm] | several | - | - | -
Ornithine diffusion extracellular to periplasm | Ornithine [extracellular space] <=> Ornithine [periplasm] | several | - | - | -
L-asparagine diffusion extracellular to periplasm | L-asparagine [extracellular space] <=> L-asparagine [periplasm] | several | - | - | -
L-asparagine reversible transport via proton symport, periplasmatic | L-asparagine [periplasm] + proton [periplasm] <=> L-asparagine [cytosol] + proton [cytosol] | several | - | - | -
L-aspartate diffusion extracellular to periplasm | L-aspartate [extracellular space] <=> L-aspartate [periplasm] | several | - | - | -
L-aspartate reversible transport via proton symport, periplasmatic | L-aspartate [periplasm] + proton [periplasm] <=> L-aspartate [cytosol] + proton [cytosol] | several | - | - | -
(R)-3-hydroxybutyrate diffusion extracellular to periplasm | (R)-3-hydroxybutyrate [extracellular space] <=> (R)-3-hydroxybutyrate [periplasm] | several | - | - | -
Transport of (R)-3-hydroxybutanoate [extraorganism-cytosol](passive), periplasmatic | (R)-3-hydroxybutyrate [periplasm] <=> (R)-3-hydroxybutyrate [cytosol] | several | - | - | -
Biotin diffusion extracellular to periplasm | Biotin [extracellular space] <=> Biotin [periplasm] | several | - | - | -
Biotin transport via ABC system, periplasmatic | ATP [cytosol] + Biotin [periplasm] + Water [cytosol] => ADP [cytosol] + Biotin [cytosol] + proton [cytosol] + hydrogenphosphate [cytosol] | several | - | - | -
butanesulfonate diffusion extracellular to periplasm | butanesulfonate [extracellular space] <=> butanesulfonate [periplasm] | several | - | - | -
butanesulfonate transport via ABC system, periplasmatic | ATP [cytosol] + butanesulfonate [periplasm] + Water [cytosol] => ADP [cytosol] + butanesulfonate [cytosol] + proton [cytosol] + hydrogenphosphate [cytosol] | several | - | - | -
butyrate diffusion extracellular to periplasm | Butyrate [extracellular space] <=> Butyrate [periplasm] | several | - | - | -
Butyrate Transport via Proton Symport, Reversible, periplasmatic | Butyrate [periplasm] + proton [periplasm] <=> Butyrate [cytosol] + proton [cytosol] | several | - | - | -
calcium(2+) diffusion extracellular to periplasm | calcium(2+) [extracellular space] <=> calcium(2+) [periplasm] | several | 3.6.3.8 | - | -
Calcium transport via proton antiport, irreversible, periplasmatic | calcium(2+) [periplasm] + proton [cytosol] => calcium(2+) [cytosol] + proton [periplasm] | several | - | - | -
Cob(I)alamin diffusion extracellular to periplasm | Cob(I)alamin [extracellular space] <=> Cob(I)alamin [periplasm] | several | - | - | -
Cob(1)alamin transport via ABC system, periplasmatic | ATP [cytosol] + Cob(I)alamin [periplasm] + Water [cytosol] => ADP [cytosol] + Cob(I)alamin [cytosol] + proton [cytosol] + hydrogenphosphate [cytosol] | several | 3.6.3.33 | - | -
Cob(II)alamin diffusion extracellular to periplasm | Cob(II)alamin [extracellular space] <=> Cob(II)alamin [periplasm] | several | - | - | -
Cob(II)alamin transport via ABC system, periplasmatic | ATP [cytosol] + Cob(II)alamin [periplasm] + Water [cytosol] => ADP [cytosol] + Cob(II)alamin [cytosol] + proton [cytosol] + hydrogenphosphate [cytosol] | several | - | - | -
cadmium transport out via ABC system, periplasmatic | ATP [cytosol] + Cadmium [cytosol] + Water [cytosol] => ADP [cytosol] + Cadmium [periplasm] + proton [cytosol] + hydrogenphosphate [cytosol] | several | - | - | -
Cadmium diffusion extracellular to periplasm | Cadmium [extracellular space] <=> Cadmium [periplasm] | several | - | - | -
cellobiose diffusion extracellular to periplasm | cellobiose [extracellular space] <=> cellobiose [periplasm] | several | - | - | -
cellobiose transport via PEPPyr PTS, periplasmatic | cellobiose [periplasm] + Phosphoenolpyruvate [cytosol] => 6-Phospho-beta-D-glucosyl-(1,4)-D-glucose [cytosol] + Pyruvate [cytosol] | several | - | - | -
L-cysteinylglycine diffusion extracellular to periplasm | L-cysteinylglycine [extracellular space] <=> L-cysteinylglycine [periplasm] | several | - | - | -
L-cysteinylglycine transport via ABC system, periplasmatic | ATP [cytosol] + L-cysteinylglycine [periplasm] + Water [cytosol] => ADP [cytosol] + L-cysteinylglycine [cytosol] + proton [cytosol] + hydrogenphosphate [cytosol] | several | - | - | -
Chloride diffusion extracellular to periplasm | Chloride [extracellular space] <=> Chloride [periplasm] | several | - | - | -
Major Facilitator(MFS) TCDB:2.A.1.14.6, periplasmatic | Chloride [periplasm] <=> Chloride [cytosol] | several | - | - | -
carbon dioxide diffusion extracellular to periplasm | Carbon dioxide [extracellular space] <=> Carbon dioxide [periplasm] | several | - | - | -
CO2 Transporter via Diffusion, periplasmatic | Carbon dioxide [periplasm] <=> Carbon dioxide [cytosol] | several | - | - | -
Co2+ diffusion extracellular to periplasm | Co2+ [extracellular space] <=> Co2+ [periplasm] | several | - | - | -
cobalt transport in/out via permease (no H+), periplasmatic | Co2+ [cytosol] <=> Co2+ [periplasm] | several | - | - | -
chromate transport out via proton antiport, periplasmatic | chromate [cytosol] + proton [periplasm] <=> chromate [periplasm] + proton [cytosol] | several | - | - | -
chromate diffusion extracellular to periplasm | chromate [extracellular space] <=> chromate [periplasm] | several | - | - | -
Cu2+ diffusion extracellular to periplasm | Cu2+ [extracellular space] <=> Cu2+ [periplasm] | several | - | - | -
Copper transport via ABC system, periplasmatic | ATP [cytosol] + Cu2+ [periplasm] + Water [cytosol] => ADP [cytosol] + Cu2+ [cytosol] + proton [cytosol] + hydrogenphosphate [cytosol] | several | - | - | -
Copper export via ATPase, periplasmatic | ATP [cytosol] + Cu2+ [cytosol] + Water [cytosol] => ADP [cytosol] + Cu2+ [periplasm] + proton [cytosol] + hydrogenphosphate [cytosol] | several | - | - | -
2-deoxy-D-ribose diffusion extracellular to periplasm | 2-deoxy-D-ribose [extracellular space] <=> 2-deoxy-D-ribose [periplasm] | several | - | - | -
Deoxyribose transport via ABC system, periplasmatic | ATP [cytosol] + 2-deoxy-D-ribose [periplasm] + Water [cytosol] => ADP [cytosol] + 2-deoxy-D-ribose [cytosol] + proton [cytosol] + hydrogenphosphate [cytosol] | several | - | - | -
ethanesulfonate diffusion extracellular to periplasm | ethanesulfonate [extracellular space] <=> ethanesulfonate [periplasm] | several | - | - | -
ethanesulfonate transport via ABC system, periplasmatic | ATP [cytosol] + ethanesulfonate [periplasm] + Water [cytosol] => ADP [cytosol] + ethanesulfonate [cytosol] + proton [cytosol] + hydrogenphosphate [cytosol] | several | - | - | -
ethanol diffusion extracellular to periplasm | Ethanol [extracellular space] <=> Ethanol [periplasm] | several | - | - | -
ethanol reversible transport via proton symport, periplasmatic | Ethanol [periplasm] + proton [periplasm] <=> Ethanol [cytosol] + proton [cytosol] | several | - | - | -
Fe2+ diffusion extracellular to periplasm | Fe2+ [extracellular space] <=> Fe2+ [periplasm] | several | - | - | -
iron (II) transport via ABC system, periplasmatic | ATP [cytosol] + Fe2+ [periplasm] + Water [cytosol] => ADP [cytosol] + Fe2+ [cytosol] + proton [cytosol] + hydrogenphosphate [cytosol] | several | - | - | -
Fe3+ diffusion extracellular to periplasm | Fe3+ [extracellular space] <=> Fe3+ [periplasm] | several | - | - | -
iron (III) transport via ABC system, periplasmatic | ATP [cytosol] + Fe3+ [periplasm] + Water [cytosol] => ADP [cytosol] + Fe3+ [cytosol] + proton [cytosol] + hydrogenphosphate [cytosol] | several | 3.6.3.30 | - | -
Folate diffusion extracellular to periplasm | Folate [extracellular space] <=> Folate [periplasm] | several | - | - | -
FOLt, periplasmatic | Folate [periplasm] + proton [periplasm] <=> Folate [cytosol] + proton [cytosol] | several | - | - | -
D-Fructose diffusion extracellular to periplasm | D-Fructose [extracellular space] <=> D-Fructose [periplasm] | several | - | - | -
D-fructose transport via PEP:Pyr PTS, periplasmatic | D-Fructose [periplasm] + Phosphoenolpyruvate [cytosol] => D-Fructose 1-phosphate [cytosol] + Pyruvate [cytosol] | several | - | - | -
Fumarate diffusion extracellular to periplasm | Fumarate [extracellular space] <=> Fumarate [periplasm] | several | - | - | -
fumarate reversible transport via symport, periplasmatic | Fumarate [periplasm] + proton [periplasm] <=> Fumarate [cytosol] + proton [cytosol] | several | - | - | -
galactitol diffusion extracellular to periplasm | galactitol [extracellular space] <=> galactitol [periplasm] | several | - | - | -
Galactitol transport via PEP:Pyr PTS, periplasmatic | galactitol [periplasm] + Phosphoenolpyruvate [cytosol] => Galactitol 1-phosphate [cytosol] + Pyruvate [cytosol] | several | - | - | -
D-Galactose diffusion extracellular to periplasm | D-Galactose [extracellular space] <=> D-Galactose [periplasm] | several | - | - | -
D-galactose transport via ABC system, periplasmatic | ATP [cytosol] + D-Galactose [periplasm] + Water [cytosol] => ADP [cytosol] + D-Galactose [cytosol] + proton [cytosol] + hydrogenphosphate [cytosol] | several | 3.6.3.17 | - | -
D-Glucosamine diffusion extracellular to periplasm | D-Glucosamine [extracellular space] <=> D-Glucosamine [periplasm] | several | - | - | -
D-glucosamine transport via PEP:Pyr PTS, periplasmatic | D-Glucosamine [periplasm] + Phosphoenolpyruvate [cytosol] => D-Glucosamine 6-phosphate [cytosol] + Pyruvate [cytosol] | several | - | - | -
D-glucose diffusion extracellular to periplasm | D-glucose [extracellular space] <=> D-glucose [periplasm] | several | - | - | -
D-glucose transport via ABC system, periplasmatic | ATP [cytosol] + D-glucose [periplasm] + Water [cytosol] => ADP [cytosol] + D-glucose [cytosol] + proton [cytosol] + hydrogenphosphate [cytosol] | several | 3.6.3.17 | - | -
D-glucose transport via PEP:Pyr PTS, periplasmatic | D-glucose [periplasm] + Phosphoenolpyruvate [cytosol] => D-Glucose 6-phosphate [cytosol] + Pyruvate [cytosol] | several | - | - | -
L-glutamate diffusion extracellular to periplasm | L-glutamate [extracellular space] <=> L-glutamate [periplasm] | several | - | - | -
L-glutamate transport via proton symport, reversible, periplasmatic | L-glutamate [periplasm] + proton [periplasm] <=> L-glutamate [cytosol] + proton [cytosol] | several | - | - | -
Major Facilitator (Mfs) Tcdb:2.A.18.6.3, periplasmatic | L-glutamate [periplasm] + Sodium [periplasm] => L-glutamate [cytosol] + Sodium [cytosol] | several | - | - | -
Glycyl-L-asparagine diffusion extracellular to periplasm | Glycyl-L-asparagine [extracellular space] <=> Glycyl-L-asparagine [periplasm] | several | - | - | -
Glycyl-L-asparagine transport via ABC system, periplasmatic | ATP [cytosol] + Glycyl-L-asparagine [periplasm] + Water [cytosol] => ADP [cytosol] + Glycyl-L-asparagine [cytosol] + proton [cytosol] + hydrogenphosphate [cytosol] | several | - | - | -
Glycyl-L-aspartate diffusion extracellular to periplasm | Glycyl-L-aspartate [extracellular space] <=> Glycyl-L-aspartate [periplasm] | several | - | - | -
Glycyl-L-aspartate transport via ABC system, periplasmatic | ATP [cytosol] + Glycyl-L-aspartate [periplasm] + Water [cytosol] => ADP [cytosol] + Glycyl-L-aspartate [cytosol] + proton [cytosol] + hydrogenphosphate [cytosol] | several | - | - | -
glycine betaine diffusion extracellular to periplasm | glycine betaine [extracellular space] <=> glycine betaine [periplasm] | several | - | - | -
Glycine betaine transport via ABC system, periplasmatic | ATP [cytosol] + glycine betaine [periplasm] + Water [cytosol] => ADP [cytosol] + glycine betaine [cytosol] + proton [cytosol] + hydrogenphosphate [cytosol] | several | - | - | -
Gly-Cys diffusion extracellular to periplasm | Gly-Cys [extracellular space] <=> Gly-Cys [periplasm] | several | - | - | -
Gly-Cys ABC transporter, periplasmatic | ATP [cytosol] + Gly-Cys [periplasm] + Water [cytosol] => ADP [cytosol] + Gly-Cys [cytosol] + proton [cytosol] + hydrogenphosphate [cytosol] | several | - | - | -
Glycerol diffusion extracellular to periplasm | Glycerol [extracellular space] <=> Glycerol [periplasm] | several | - | - | -
Glycerol Transport via Channel, periplasmatic | Glycerol [cytosol] <=> Glycerol [periplasm] | several | - | - | -
Glycyl-L-glutamine diffusion extracellular to periplasm | Glycyl-L-glutamine [extracellular space] <=> Glycyl-L-glutamine [periplasm] | several | - | - | -
Glycyl-L-glutamine transport via ABC system, periplasmatic | ATP [cytosol] + Glycyl-L-glutamine [periplasm] + Water [cytosol] => ADP [cytosol] + Glycyl-L-glutamine [cytosol] + proton [cytosol] + hydrogenphosphate [cytosol] | several | - | - | -
Glycyl-L-glutamate diffusion extracellular to periplasm | Glycyl-L-glutamate [extracellular space] <=> Glycyl-L-glutamate [periplasm] | several | - | - | -
Glycyl-L-glutamate transport via ABC system, periplasmatic | ATP [cytosol] + Glycyl-L-glutamate [periplasm] + Water [cytosol] => ADP [cytosol] + Glycyl-L-glutamate [cytosol] + proton [cytosol] + hydrogenphosphate [cytosol] | several | - | - | -
Glycylleucine diffusion extracellular to periplasm | Glycylleucine [extracellular space] <=> Glycylleucine [periplasm] | several | - | - | -
Transport of Glycylleucine by the Apical Pept1 Amino Acid Transporters, periplasmatic | Glycylleucine [periplasm] + proton [periplasm] => Glycylleucine [cytosol] + proton [cytosol] | several | - | - | -
Glycyl-L-methionine diffusion extracellular to periplasm | Glycyl-L-methionine [extracellular space] <=> Glycyl-L-methionine [periplasm] | several | - | - | -
Glycyl-L-methionine transport via ABC system, periplasmatic | ATP [cytosol] + Glycyl-L-methionine [periplasm] + Water [cytosol] => ADP [cytosol] + Glycyl-L-methionine [cytosol] + proton [cytosol] + hydrogenphosphate [cytosol] | several | - | - | -
Glycylphenylalanine diffusion extracellular to periplasm | Glycylphenylalanine [extracellular space] <=> Glycylphenylalanine [periplasm] | several | - | - | -
Glycyl-L-phenylalanine transport via ABC system, periplasmatic | ATP [cytosol] + Glycylphenylalanine [periplasm] + Water [cytosol] => ADP [cytosol] + Glycylphenylalanine [cytosol] + proton [cytosol] + hydrogenphosphate [cytosol] | several | - | - | -
Glycylproline diffusion extracellular to periplasm | Glycylproline [extracellular space] <=> Glycylproline [periplasm] | several | - | - | -